One subsystem of Path2Models BMID000000140786, a genome-scale metabolic model of Burkholderia phytofirmans (strain DSM 17436 / PsJN): 6 reactions and 13 genes.
The model assigns no subsystems; reactions are grouped by the KEGG pathway of their KEGG reaction, so a group may be only a fragment of its pathway. Arrows are two-way because the pipeline did not curate directions.

reaction | equation | compartment | EC | gene rule | PMID
alpha-Pinene dehydrogenase | H2O + Myrtenol + an oxidized electron acceptor <=> AH2 + dioxygen + alpha-pinene | intracellular | 1.14.-.- | Bphyt_1856 | -
alpha-Pinene monooxygenase | H2O + pinocarveol <=> 2 H(+) + dioxygen + alpha-pinene + 2 e(-) | intracellular | 1.14.-.- | Bphyt_1856 | -
alpha-Pinene monooxygenase | H2O + alpha-pinene oxide + NAD(+) <=> H(+) + NADH(2-) + dioxygen + alpha-pinene | intracellular | 1.14.13.- | Bphyt_3225 | -
Aldehyde:NAD+ oxidoreductase | H2O + perillyl aldehyde + NAD(+) <=> 2 H(+) + NADH(2-) + perillate | intracellular | 1.2.1.3 | Bphyt_0024 or Bphyt_1095 or Bphyt_3959 or Bphyt_5195 or Bphyt_5803 or Bphyt_6025 or Bphyt_6154 or Bphyt_6596 | -
trans-2-Methyl-5-isopropylhexa-2,5-dienoyl-CoA hydro-lyase | 3-Hydroxy-2,6-dimethyl-5-methylene-heptanoyl-CoA <=> trans-2-Methyl-5-isopropylhexa-2,5-dienoyl-CoA + H2O | intracellular | 4.2.1.17 | Bphyt_0484 or Bphyt_0785 or Bphyt_3485 | -
cis-2-Methyl-5-isopropylhexa-2,5-dienoyl-CoA hydro-lyase | 3-Hydroxy-2,6-dimethyl-5-methylene-heptanoyl-CoA <=> cis-2-Methyl-5-isopropylhexa-2,5-dienoyl-CoA + H2O | intracellular | 4.2.1.17 | Bphyt_0484 or Bphyt_0785 or Bphyt_3485 | -

Subsystem: Limonene and pinene degradation